MapMan bin: Cell cycle organisation > mitosis and meiosis > meiotic recombination > meiotic crossover
Species: Pisum sativum
Database: MapMan bin assignment (PLAZA 5.0)
Identifier: 13.3.5.5
Parent bin: Cell cycle organisation > mitosis and meiosis > meiotic recombination
Child terms with annotated genes: Cell cycle organisation > mitosis and meiosis > meiotic recombination > meiotic crossover > class I interference-sensitive crossover pathway (11); Cell cycle organisation > mitosis and meiosis > meiotic recombination > meiotic crossover > class II interference-insensitive crossover pathway (7); Cell cycle organisation > mitosis and meiosis > meiotic recombination > meiotic crossover > RTR Holliday junction dissolution complex (4); Cell cycle organisation > mitosis and meiosis > meiotic recombination > meiotic crossover > FANCM-MHF DNA remodeling complex (3); Cell cycle organisation > mitosis and meiosis > meiotic recombination > meiotic crossover > FIGL1-FLIP meiotic crossover regulator complex (2)

Cell cycle organisation > mitosis and meiosis > meiotic recombination > meiotic crossover > class I interference-sensitive crossover pathway (11):
Psat1g020920, Psat3g064520, Psat2g012000, Psat5g118240, Psat2g176640, Psat2g148040, Psat3g100880, Psat4g157000, Psat0s2227g0080, Psat2g073040, Psat3g114520

Cell cycle organisation > mitosis and meiosis > meiotic recombination > meiotic crossover > class II interference-insensitive crossover pathway (7):
Psat0s3496g0160 Psat5g213680 Psat3g112440 Psat7g049960 Psat3g188160 Psat1g126760 Psat0s4093g0040

Cell cycle organisation > mitosis and meiosis > meiotic recombination > meiotic crossover > RTR Holliday junction dissolution complex (4):
- Psat0s3169g0040
- Psat1g222120
- Psat5g060640
- Psat7g037120

Cell cycle organisation > mitosis and meiosis > meiotic recombination > meiotic crossover > FANCM-MHF DNA remodeling complex (3):
- Psat0s1585g0040
- Psat4g062040
- Psat5g055240

Cell cycle organisation > mitosis and meiosis > meiotic recombination > meiotic crossover > FIGL1-FLIP meiotic crossover regulator complex (2):
- Psat1g085760
- Psat6g170280
